L-cysteine biosynthesis in Candidatus Competibacter denitrificans Run_A_D11

Class: Amino-acid biosynthesis. Proteins placed by automatic annotation (unreviewed entries).

Sub-pathway: L-cysteine from L-serine
Step 2 of 2: cysteine synthase (EC 2.5.1.47). Genes: cysM (BN873_100037, W6M5H8), cysK (BN873_340089, W6MDE2)
  O-acetyl-L-serine + hydrogen sulfide = L-cysteine + acetate [RHEA:14829]
